Path2Models BMID000000142517: Ether lipid metabolism
Organism: Gorilla gorilla gorilla
16 reactions and 44 genes.
The model assigns no subsystems; reactions are grouped by the KEGG pathway of their KEGG reaction, so a group may be only a fragment of its pathway. Arrows are two-way because the pipeline did not curate directions.

- 1-acylglycerone 3-phosphate + fatty alcohol <-> Long-chain acid anion + O-alkylglycerone phosphate in the intracellular. 1-Acyl-glycerone-3-phosphate:long-chain-alcohol O-3-phospho-2-oxopropanyltransferase (EC 2.5.1.26), encoded by AGPS.
- H2O + 2-Acyl-1-alkyl-sn-glycero-3-phosphate <-> 2 H(+) + phosphate + 1-alkyl-2-acyl-sn-glycerol in the intracellular. 1-Alkyl-2-acyl-sn-glycero-3-phosphate phosphohydrolase (EC 3.1.3.4), encoded by PLPP2 or PLPP3 or PLPP1 or LPIN2 or LPIN3 or LPIN1.
- CDP-ethanolamine(1-) + 1-alkyl-2-acyl-sn-glycerol <-> CMP + 1-alkyl-2-acyl-sn-glycero-3-phosphoethanolamine in the intracellular. CDPethanolamine:1-alkyl-2-acylglycerol ethanolaminephosphotransferase (EC 2.7.8.1), encoded by SELENOI or CEPT1.
- 2-acyl-1-alkyl-sn-glycero-3-phosphocholine + CMP <-> CDP-choline(1-) + 1-alkyl-2-acyl-sn-glycerol in the intracellular. R07389 (EC 2.7.8.2), encoded by CEPT1 or CHPT1.
- H(+) + 1-alkyl-2-acetyl-sn-glycero-3-phosphocholine + CMP <-> 1-alkyl-2-acetyl-sn-glycerol + CDP-choline(1-) in the intracellular. CDP-choline:1-alkyl-2-acetylglycerol cholinephosphotransferase (EC 2.7.8.2), encoded by CEPT1 or CHPT1.
- H(+) + 1-alkyl-sn-glycero-3-phosphocholine + acetate <-> 1-alkyl-2-acetyl-sn-glycero-3-phosphocholine + H2O in the intracellular. 1-Alkyl-2-acetyl-sn-glycero-3-phosphocholine acetohydrolase (EC 3.1.1.47), encoded by PAFAH1B1 or PAFAH1B3 or PAFAH2 or PAFAH1B2 or PLA2G7 or LPCAT1 or LPCAT4 or LPCAT2.
- 1-alkyl-sn-glycero-3-phosphocholine + acetyl-CoA(4-) <-> CoA + 1-alkyl-2-acetyl-sn-glycero-3-phosphocholine in the intracellular. Acetyl-CoA:1-alkyl-sn-glycero-3-phosphocholine 2-O-acetyltransferase (EC 2.3.1.67), encoded by LPCAT1 or LPCAT4 or LPCAT2 or PAFAH1B1 or PAFAH1B3 or PAFAH2 or PAFAH1B2 or PLA2G7.
- 1-alkyl-sn-glycero-3-phosphocholine + fatty acid anion <-> 2-acyl-1-alkyl-sn-glycero-3-phosphocholine + H2O in the intracellular. Plasmanylcholine 2-acylhydrolase (EC 3.1.1.4), encoded by PLA2G12B or PLA2G4C or PLA2G2C or PLA2G3 or PLB1 or LOC101130728 or PLA2G1B or PLA2G4E or PLA2G4F or PLAAT3 or PLA2G4D or PLA2G4A or PLA2G12A or PLA2G2E or 101151175 or PLA2G2A or PLA2G5 or PLA2G2D or PLA2G2F or PLA2G6 or LPCAT1 or LPCAT2.
- 1-alkyl-sn-glycero-3-phosphocholine + acyl-CoA <-> CoA + 2-acyl-1-alkyl-sn-glycero-3-phosphocholine in the intracellular. Acyl-CoA:1-alkyl-sn-glycero-3-phosphocholine O-acyltransferase (EC 2.3.1.23, 2.3.1.63), encoded by LPCAT1 or LPCAT2 or PLA2G12B or PLA2G4C or PLA2G2C or PLA2G3 or PLB1 or LOC101130728 or PLA2G1B or PLA2G4E or PLA2G4F or PLAAT3 or PLA2G4D or PLA2G4A or PLA2G12A or PLA2G2E or 101151175 or PLA2G2A or PLA2G5 or PLA2G2D or PLA2G2F or PLA2G6.
- 1-(alk-1-enyl)-sn-glycero-3-phosphoethanolamine + fatty acid anion <-> 1-(alk-1-enyl)-2-acyl-sn-glycero-3-phosphoethanolamine + H2O in the intracellular. Plasmenylethanolamine 2-acylhydrolase (EC 3.1.1.4), encoded by PLA2G12B or PLA2G4C or PLA2G2C or PLA2G3 or PLB1 or LOC101130728 or PLA2G1B or PLA2G4E or PLA2G4F or PLAAT3 or PLA2G4D or PLA2G4A or PLA2G12A or PLA2G2E or 101151175 or PLA2G2A or PLA2G5 or PLA2G2D or PLA2G2F or PLA2G6 or LPCAT4.
- CoA + 1-(alk-1-enyl)-2-acyl-sn-glycero-3-phosphoethanolamine <-> acyl-CoA + 1-(alk-1-enyl)-sn-glycero-3-phosphoethanolamine in the intracellular. Acyl-CoA:1-alkenylglycerophosphoethanolamine O-acyltransferase (EC 2.3.1.121), encoded by LPCAT4 or PLA2G12B or PLA2G4C or PLA2G2C or PLA2G3 or PLB1 or LOC101130728 or PLA2G1B or PLA2G4E or PLA2G4F or PLAAT3 or PLA2G4D or PLA2G4A or PLA2G12A or PLA2G2E or 101151175 or PLA2G2A or PLA2G5 or PLA2G2D or PLA2G2F or PLA2G6.
- H(+) + H2O + 1-(alk-1-enyl)-sn-glycero-3-phosphoethanolamine <-> ethanolamine + 1-(1-Alkenyl)-sn-glycero-3-phosphate in the intracellular. 1-(1-Alkenyl)-sn-glycero-3-phosphoethanolamine ethanolaminehydrolase (EC 3.1.4.39), encoded by ENPP2.
- H(+) + 1-(alk-1-enyl)-2-acyl-sn-glycero-3-phosphoethanolamine + H2O <-> ethanolamine + 2-Acyl-1-(1-alkenyl)-sn-glycero-3-phosphate in the intracellular. R07385 (EC 3.1.4.4), encoded by PLD4 or PLD1 or PLD2 or PLD3.
- H2O + 1-(alk-1-enyl)-sn-glycero-3-phosphoethanolamine <-> H(+) + phosphoethanolamine + 1-(1-Alkenyl)-sn-glycerol in the intracellular. Lysoplasmalogen ethanolamine phosphohydrolase (EC 3.1.4.-), encoded by ENPP6.
- H(+) + phosphoethanolamine + 1-O-(alk-1-enyl)-2-O-acylglycerol <-> 1-(alk-1-enyl)-2-acyl-sn-glycero-3-phosphoethanolamine + H2O in the intracellular. Plasmenylethanolamine ethanolamine phosphohydrolase (EC 3.1.4.3), encoded by SELENOI or CEPT1.
- H(+) + 1-(alk-1-enyl)-2-acyl-sn-glycero-3-phosphoethanolamine + CMP <-> 1-O-(alk-1-enyl)-2-O-acylglycerol + CDP-ethanolamine(1-) in the intracellular. R07384 (EC 2.7.8.1), encoded by SELENOI or CEPT1.

Genes: AGPS, PLPP2, PLPP3, PLPP1, LPIN2, LPIN3, LPIN1, CEPT1, CHPT1, SELENOI, PAFAH1B1, PAFAH1B3, PAFAH2, PAFAH1B2, PLA2G7, LPCAT1, LPCAT4, LPCAT2, PLA2G12B, PLA2G4C, PLA2G2C, PLA2G3, PLB1, LOC101130728, PLA2G1B, PLA2G4E, PLA2G4F, PLAAT3, PLA2G4D, PLA2G4A, PLA2G12A, PLA2G2E, 101151175, PLA2G2A, PLA2G5, PLA2G2D, PLA2G2F, PLA2G6, PLD4, PLD1, PLD2, PLD3, ENPP2, ENPP6